Organism: Anncaliia algerae PRA339. Proteins placed by automatic annotation (unreviewed entries).

Sub-pathway: CTP from UDP
Step 2 of 2: CTP synthase (glutamine hydrolyzing) (EC 6.3.4.2). Genes: H312_00760 (A0A059F4F8)
  UTP + L-glutamine + ATP + H2O = CTP + L-glutamate + ADP + phosphate + 2 H(+) [RHEA:26426]

Pathway: CTP biosynthesis via de novo pathway (pyrimidine metabolism) in Anncaliia algerae PRA339.
